# Phenylalanine, tyrosine and tryptophan biosynthesis - Thiorhodovibrio frisius
KEGG pathway tfri00400
Organism: Thiorhodovibrio frisius (Prokaryotes > Bacteria > other Gammaproteobacteria > Thiorhodovibrio)
The steps and any description are KEGG's general ones. This genome's genes are matched to them by orthology.
Only part of this genome's gene assignments is listed here.
Class: Metabolism > Amino acid metabolism

## Shikimate pathway, phosphoenolpyruvate + erythrose-4P => chorismate (module M00022, complete in this genome)
1) Phosphoenolpyruvate + D-Erythrose 4-phosphate => 2-Dehydro-3-deoxy-D-arabino-heptonate 7-phosphate. Phosphoenolpyruvate + D-Erythrose 4-phosphate + H2O <=> 2-Dehydro-3-deoxy-D-arabino-heptonate 7-phosphate + Orthophosphate (R01826, EC 2.5.1.54). Catalysed by 3-deoxy-7-phosphoheptulonate synthase: aroG (Thiofri_03726).
2) 2-Dehydro-3-deoxy-D-arabino-heptonate 7-phosphate => 3-Dehydroquinate. 2-Dehydro-3-deoxy-D-arabino-heptonate 7-phosphate <=> 3-Dehydroquinate + Orthophosphate (R03083, EC 4.2.3.4). Catalysed by 3-dehydroquinate synthase: aroB (Thiofri_03068).
3) 3-Dehydroquinate <=> 3-Dehydroshikimate. 3-Dehydroquinate <=> 3-Dehydroshikimate + H2O (R03084, EC 4.2.1.10). Catalysed by 3-dehydroquinate dehydratase II: aroQ (Thiofri_03600).
4) 3-Dehydroshikimate <=> Shikimate. Shikimate + NADP+ <=> 3-Dehydroshikimate + NADPH + H+ (R02413, EC 1.1.1.25). Catalysed by shikimate dehydrogenase: aroE (Thiofri_02076).
5) Shikimate => Shikimate 3-phosphate. ATP + Shikimate <=> ADP + Shikimate 3-phosphate (R02412, EC 2.7.1.71). Catalysed by shikimate kinase: aroK (Thiofri_03069).
6) Shikimate 3-phosphate <=> 5-O-(1-Carboxyvinyl)-3-phosphoshikimate. Phosphoenolpyruvate + Shikimate 3-phosphate <=> Orthophosphate + 5-O-(1-Carboxyvinyl)-3-phosphoshikimate (R03460, EC 2.5.1.19). Catalysed by 3-phosphoshikimate 1-carboxyvinyltransferase: aroA (Thiofri_02202).
7) 5-O-(1-Carboxyvinyl)-3-phosphoshikimate => Chorismate. 5-O-(1-Carboxyvinyl)-3-phosphoshikimate <=> Chorismate + Orthophosphate (R01714, EC 4.2.3.5). Catalysed by chorismate synthase: aroC (Thiofri_03570).

## Tryptophan biosynthesis, chorismate => tryptophan (module M00023, complete in this genome)
1) Chorismate => Anthranilate. Chorismate + Ammonia <=> Anthranilate + Pyruvate + H2O (R00985, EC 4.1.3.27). Catalysed by anthranilate synthase component I: trpE (Thiofri_03925); anthranilate synthase component II: trpG (Thiofri_03874). Alternatively: Chorismate + L-Glutamine <=> Anthranilate + Pyruvate + L-Glutamate (R00986, EC 4.1.3.27). Catalysed by anthranilate synthase component I: trpE; anthranilate synthase component II: trpG.
2) Anthranilate <=> N-(5-Phospho-D-ribosyl)anthranilate. N-(5-Phospho-D-ribosyl)anthranilate + Diphosphate <=> Anthranilate + 5-Phospho-alpha-D-ribose 1-diphosphate (R01073, EC 2.4.2.18). Catalysed by anthranilate phosphoribosyltransferase: trpD_2 (Thiofri_03875).
3) N-(5-Phospho-D-ribosyl)anthranilate <=> 1-(2-Carboxyphenylamino)-1-deoxy-D-ribulose 5-phosphate (R03509, EC 5.3.1.24). Catalysed by phosphoribosylanthranilate isomerase: trpF (Thiofri_02409).
4) 1-(2-Carboxyphenylamino)-1-deoxy-D-ribulose 5-phosphate <=> Indoleglycerol phosphate. 1-(2-Carboxyphenylamino)-1-deoxy-D-ribulose 5-phosphate <=> Indoleglycerol phosphate + CO2 + H2O (R03508, EC 4.1.1.48). Catalysed by indole-3-glycerol phosphate synthase: trpC (Thiofri_03876).
5) Indoleglycerol phosphate <=> L-Tryptophan. L-Serine + Indoleglycerol phosphate <=> L-Tryptophan + D-Glyceraldehyde 3-phosphate + H2O (R02722, EC 4.2.1.20). Catalysed by tryptophan synthase alpha chain: trpA (Thiofri_02411); tryptophan synthase beta chain: trpB_1 (Thiofri_02410); tryptophan synthase beta chain: trpB_2 (Thiofri_04697).

## Tyrosine biosynthesis, chorismate => HPP => tyrosine (module M00025, partly present)
1) Chorismate <=> Prephenate (R01715, EC 5.4.99.5). Catalysed by chorismate mutase / prephenate dehydratase: pheA (Thiofri_02515).
2) Prephenate <=> 3-(4-Hydroxyphenyl)pyruvate. Prephenate + NAD+ <=> 3-(4-Hydroxyphenyl)pyruvate + CO2 + NADH + H+ (R01728, EC 1.3.1.12). Catalysed by prephenate dehydrogenase: tyrC (Thiofri_02517).
3) 3-(4-Hydroxyphenyl)pyruvate <=> L-Tyrosine. L-Tyrosine + 2-Oxoglutarate <=> 3-(4-Hydroxyphenyl)pyruvate + L-Glutamate (R00734, EC 2.6.1.1, 2.6.1.9). Catalysed by aspartate aminotransferase: Thiofri_03583; histidinol-phosphate aminotransferase: hisC2_1 (Thiofri_02516), hisC2_2 (Thiofri_04741).

## Further reactions
  Prephenate => Phenylpyruvate. Prephenate <=> Phenylpyruvate + H2O + CO2 (R01373, EC 4.2.1.51). Catalysed by chorismate mutase / prephenate dehydratase: pheA.
  Phenylpyruvate <=> L-Phenylalanine. L-Phenylalanine + 2-Oxoglutarate <=> Phenylpyruvate + L-Glutamate (R00694, EC 2.6.1.1, 2.6.1.9). Catalysed by aspartate aminotransferase: Thiofri_03583; histidinol-phosphate aminotransferase: hisC2_1, hisC2_2.
  L-Arogenate => L-Phenylalanine. L-Arogenate <=> L-Phenylalanine + H2O + CO2 (R00691, EC 4.2.1.51). Catalysed by chorismate mutase / prephenate dehydratase: pheA.
  Indoleglycerol phosphate <=> Indole. Indoleglycerol phosphate <=> Indole + D-Glyceraldehyde 3-phosphate (R02340, EC 4.2.1.20). Catalysed by tryptophan synthase alpha chain: trpA; tryptophan synthase beta chain: trpB_1; tryptophan synthase beta chain: trpB_2.
  Indole => L-Tryptophan. L-Serine + Indole <=> L-Tryptophan + H2O (R00674, EC 4.2.1.20). Catalysed by tryptophan synthase alpha chain: trpA; tryptophan synthase beta chain: trpB_1; tryptophan synthase beta chain: trpB_2.

## Modules complete in this genome
  Shikimate pathway, phosphoenolpyruvate + erythrose-4P => chorismate (M00022)
  Tryptophan biosynthesis, chorismate => tryptophan (M00023)
